A KEGG organism pathway
Organism: Thiorhodovibrio litoralis (Prokaryotes > Bacteria > other Gammaproteobacteria > Thiorhodovibrio)
Projected from a reference pathway through KEGG orthologs, so not all of it need apply to this organism.

Reaction sequence 1 (genes listed for only part of it)
1. UDP-N-acetyl-alpha-D-glucosamine => UDP-3-O-(3-hydroxytetradecanoyl)-N-acetylglucosamine. (3R)-3-Hydroxytetradecanoyl-[acyl-carrier protein] + UDP-N-acetyl-alpha-D-glucosamine <=> Acyl-carrier protein + UDP-3-O-(3-hydroxytetradecanoyl)-N-acetylglucosamine (R04567, EC 2.3.1.129). Catalysed by UDP-N-acetylglucosamine acyltransferase: lpxA_1 (Thiosp_00661), lpxA_2 (Thiosp_01167).
2. UDP-3-O-(3-hydroxytetradecanoyl)-N-acetylglucosamine => UDP-3-O-(3-hydroxytetradecanoyl)-D-glucosamine. UDP-3-O-(3-hydroxytetradecanoyl)-N-acetylglucosamine + H2O <=> UDP-3-O-(3-hydroxytetradecanoyl)-D-glucosamine + Acetate (R04587, EC 3.5.1.108). Catalysed by UDP-3-O-[3-hydroxymyristoyl] N-acetylglucosamine deacetylase: lpxC (Thiosp_04632).
3. UDP-3-O-(3-hydroxytetradecanoyl)-D-glucosamine => UDP-2,3-bis(3-hydroxytetradecanoyl)glucosamine. UDP-3-O-(3-hydroxytetradecanoyl)-D-glucosamine + (3R)-3-Hydroxytetradecanoyl-[acyl-carrier protein] <=> UDP-2,3-bis(3-hydroxytetradecanoyl)glucosamine + Acyl-carrier protein (R04550, EC 2.3.1.191). Catalysed by UDP-3-O-[3-hydroxymyristoyl] glucosamine N-acyltransferase: lpxD_1 (Thiosp_00659), lpxD_2 (Thiosp_03093).
4. UDP-2,3-bis(3-hydroxytetradecanoyl)glucosamine => Lipid X. UDP-2,3-bis(3-hydroxytetradecanoyl)glucosamine + H2O <=> UMP + Lipid X (R04549, EC 3.6.1.54). Catalysed by UDP-2,3-diacylglucosamine hydrolase: lpxH_1 (Thiosp_02660).
5. UDP-2,3-bis(3-hydroxytetradecanoyl)glucosamine + Lipid X => Lipid A disaccharide. UDP-2,3-bis(3-hydroxytetradecanoyl)glucosamine + Lipid X <=> UDP + Lipid A disaccharide (R04606, EC 2.4.1.182). Catalysed by lipid-A-disaccharide synthase: lpxB (Thiosp_00662).
6. Lipid A disaccharide => 2,3,2'3'-Tetrakis(3-hydroxytetradecanoyl)-D-glucosaminyl-1,6-beta-D-glucosamine 1,4'-bisphosphate. ATP + Lipid A disaccharide <=> ADP + 2,3,2'3'-Tetrakis(3-hydroxytetradecanoyl)-D-glucosaminyl-1,6-beta-D-glucosamine 1,4'-bisphosphate (R04657, EC 2.7.1.130). Catalysed by tetraacyldisaccharide 4'-kinase: lpxK (Thiosp_01843).
7. 2,3,2'3'-Tetrakis(3-hydroxytetradecanoyl)-D-glucosaminyl-1,6-beta-D-glucosamine 1,4'-bisphosphate => 3-Deoxy-D-manno-octulosonyl-lipid IV(A). 2,3,2'3'-Tetrakis(3-hydroxytetradecanoyl)-D-glucosaminyl-1,6-beta-D-glucosamine 1,4'-bisphosphate + CMP-3-deoxy-D-manno-octulosonate <=> 3-Deoxy-D-manno-octulosonyl-lipid IV(A) + CMP (R04658, EC 2.4.99.12). Catalysed by 3-deoxy-D-manno-octulosonic-acid transferase: waaA (Thiosp_02521).
8. 3-Deoxy-D-manno-octulosonyl-lipid IV(A) => KDO2-lipid IVA. 3-Deoxy-D-manno-octulosonyl-lipid IV(A) + CMP-3-deoxy-D-manno-octulosonate <=> KDO2-lipid IVA + CMP (R05074, EC 2.4.99.13). Catalysed by 3-deoxy-D-manno-octulosonic-acid transferase: waaA.
9. KDO2-lipid IVA => Lauroyl-KDO2-lipid IV(A). Dodecanoyl-[acyl-carrier protein] + KDO2-lipid IVA <=> Lauroyl-KDO2-lipid IV(A) + Acyl-carrier protein (R05146, EC 2.3.1.241). Catalysed by Kdo2-lipid IVA lauroyltransferase/acyltransferase: htrB_1 (Thiosp_00504), htrB_2 (Thiosp_01047).
10. Lauroyl-KDO2-lipid IV(A) => KDO2-lipid A. Reaction R05075. No gene is listed for this step.

Further reactions
  D-Arabinose 5-phosphate => 3-Deoxy-D-manno-octulosonate 8-phosphate. 3-Deoxy-D-manno-octulosonate 8-phosphate + Orthophosphate <=> Phosphoenolpyruvate + D-Arabinose 5-phosphate + H2O (R03254, EC 2.5.1.55). Catalysed by 2-dehydro-3-deoxyphosphooctonate aldolase (KDO 8-P synthase): kdsA (Thiosp_02306).
  3-Deoxy-D-manno-octulosonate 8-phosphate => 3-Deoxy-D-manno-octulosonate. 3-Deoxy-D-manno-octulosonate 8-phosphate + H2O <=> 3-Deoxy-D-manno-octulosonate + Orthophosphate (R03350, EC 3.1.3.45). Catalysed by 3-deoxy-D-manno-octulosonate 8-phosphate phosphatase (KDO 8-P phosphatase): kdsC (Thiosp_04346).
  3-Deoxy-D-manno-octulosonate => CMP-3-deoxy-D-manno-octulosonate. CTP + 3-Deoxy-D-manno-octulosonate <=> Diphosphate + CMP-3-deoxy-D-manno-octulosonate (R03351, EC 2.7.7.38). Catalysed by 3-deoxy-manno-octulosonate cytidylyltransferase (CMP-KDO synthetase): kdsB (Thiosp_01842).
  Sedoheptulose 7-phosphate <=> D-glycero-beta-D-manno-Heptose 7-phosphate (R05645, EC 5.3.1.28). Catalysed by D-sedoheptulose 7-phosphate isomerase: gmhA1 (Thiosp_04315).
  D-glycero-beta-D-manno-Heptose 7-phosphate => D-glycero-beta-D-manno-Heptose 1,7-bisphosphate. ATP + D-glycero-beta-D-manno-Heptose 7-phosphate <=> ADP + D-glycero-beta-D-manno-Heptose 1,7-bisphosphate (R05646, EC 2.7.1.167). Catalysed by D-beta-D-heptose 7-phosphate kinase / D-beta-D-heptose 1-phosphate adenosyltransferase: hldE (Thiosp_04314).
  D-glycero-beta-D-manno-Heptose 1,7-bisphosphate => D-glycero-beta-D-manno-Heptose 1-phosphate. D-glycero-beta-D-manno-Heptose 1,7-bisphosphate + H2O <=> D-glycero-beta-D-manno-Heptose 1-phosphate + Orthophosphate (R05647, EC 3.1.3.82). Catalysed by D-glycero-D-manno-heptose 1,7-bisphosphate phosphatase: Thiosp_00300.
  D-glycero-beta-D-manno-Heptose 1-phosphate => ADP-D-glycero-beta-D-manno-heptose. ATP + D-glycero-beta-D-manno-Heptose 1-phosphate <=> Diphosphate + ADP-D-glycero-beta-D-manno-heptose (R05644, EC 2.7.7.70). Catalysed by D-beta-D-heptose 7-phosphate kinase / D-beta-D-heptose 1-phosphate adenosyltransferase: hldE.
  Sedoheptulose 7-phosphate <=> D-glycero-alpha-D-manno-Heptose 7-phosphate (R09769, EC 5.3.1.28). Catalysed by D-sedoheptulose 7-phosphate isomerase: gmhA1.
  D-glycero-alpha-D-manno-Heptose 1,7-bisphosphate => D-glycero-alpha-D-manno-Heptose 1-phosphate. D-glycero-alpha-D-manno-Heptose 1,7-bisphosphate + H2O <=> D-glycero-alpha-D-manno-Heptose 1-phosphate + Orthophosphate (R09771, EC 3.1.3.83). Catalysed by D-glycero-D-manno-heptose 1,7-bisphosphate phosphatase: Thiosp_00300.
  Octadecanoyl-[acyl-carrier protein] + H. pylori KDO2-lipid IVA <=> Stearoyl-KDO2-lipid IVA + Acyl-carrier protein (R12193, EC 2.3.1.-). Catalysed by Kdo2-lipid IVA lauroyltransferase/acyltransferase: htrB_1, htrB_2.
  D-Arabinose 5-phosphate <=> D-Ribulose 5-phosphate (R01530, EC 5.3.1.13). Catalysed by arabinose-5-phosphate isomerase: kdsD (Thiosp_00470).
  3-Deoxy-D-manno-octulosonyl-lipid IV(A) + CMP-3-deoxy-D-manno-octulosonate <=> Di[3-deoxy-D-manno-octulosonyl]-lipid IV(A) + CMP (R06285, EC 2.4.99.13). Catalysed by 3-deoxy-D-manno-octulosonic-acid transferase: waaA.

Other genes on the map
  rfaC (Thiosp_02517): Lipopolysaccharide heptosyltransferase 1 [K02841; EC 2.4.99.23]

This pathway is Lipopolysaccharide biosynthesis - Thiorhodovibrio litoralis.
KEGG pathway tlr00540
Class: Metabolism > Glycan biosynthesis and metabolism
